DTDP-L-rhamnose biosynthesis in Actinacidiphila oryziradicis

Class: Carbohydrate biosynthesis. Proteins placed by automatic annotation (unreviewed entries).

Member: dTDP-4-dehydrorhamnose 3,5-epimerase (EC 5.1.3.13). Genes: rfbC (FCI23_00375, A0A4U0SWX4)
  dTDP-4-dehydro-6-deoxy-alpha-D-glucose = dTDP-4-dehydro-beta-L-rhamnose [RHEA:16969]
Other members. Genes: rfbD (FCI23_00400, A0A4U0T991)
